A KEGG organism pathway
Organism: Devosia sp. H5989 (Prokaryotes > Bacteria > Alphaproteobacteria > Devosia)
Projected from a reference pathway through KEGG orthologs, so not all of it need apply to this organism.

[Interactions and regulation (reference wiring, genes placed by orthology)]
* Orthophosphate is linked to XM25_22340 [phoR] (relation type not given).
* XM25_22340 [phoR] activates SphR/XM25_02555 [phoB] by phosphorylation.
* Potassium cation activates XM25_03905 [kdpD].
* XM25_03905 [kdpD] activates XM25_03910 [kdpE] by phosphorylation.
* XM25_03910 [kdpE] induces expression of XM25_03890 [kdpA], XM25_03895 [kdpB] and XM25_03900 [kdpC].
* TctE activates TctD by phosphorylation.
* TctD induces expression of TctA, TctB and TctC/XM25_03840 [tctC].
* XM25_18150 [glnD] activates XM25_07185 [glnB].
* XM25_07185 [glnB] activates NtrB.
* NtrB activates NtrC by phosphorylation.
* NtrC induces expression of glnA/XM25_22290 [glnA].
* Nitrogen is linked to NtrB and NtrY (relation type not given).
* NtrY activates NtrX by phosphorylation.
* XM25_20165 [chvG] activates ChvI by phosphorylation.
* The complex of CheA/XM25_16590 [cheA] + XM25_16255 [mcp] group (XM25_16255 [mcp], XM25_21815 [mcp], XM25_19670 [mcp], XM25_16545 [mcp], XM25_16570 [mcp], XM25_16980 [mcp], XM25_16985 [mcp], XM25_16990 [mcp], XM25_16995 [mcp], XM25_18510 [mcp], XM25_00060 [mcp]) + CheW activates CheY and XM25_16560 [cheB]/XM25_21830 [cheB] by phosphorylation.
* XM25_16560 [cheB]/XM25_21830 [cheB] inhibits XM25_16255 [mcp] group by demethylation.
* CheR/XM25_16565 [cheR] activates XM25_16255 [mcp] group by methylation.
* CheY activates XM25_02880 [pleC]/XM25_03005 [pleC].
* CheY indirectly inhibits CckA.
* CckA activates XM25_13830 [chpT] by phosphorylation.
* XM25_13830 [chpT] inhibits XM25_16085 [cpdR]/XM25_14635 [cpdR] by phosphorylation.
* XM25_13830 [chpT] activates CtrA/XM25_07920 [ctrA] by phosphorylation.
* XM25_02880 [pleC]/XM25_03005 [pleC] activates pleD by phosphorylation.
* pleD is linked to 3',5'-Cyclic diGMP (relation type not given).
* XM25_18400 [regB] activates CheY by phosphorylation.
* CheY induces expression of XM25_13145 [CYC]/XM25_20280 [CYC], XM25_12380 [UQCRFS1], XM25_12375 [CYTB], XM25_12370 [CYC1], XM25_05335 [cydA]/XM25_07570 [cydA], XM25_05340 [cydB]/XM25_07575 [cydB] and XM25_05345 [cydX].

[Genes]
* XM25_22340: hypothetical protein [K07636; EC 2.7.13.3]
* SphR (XM25_22310): Phosphate regulon transcriptional regulatory protein PhoB (SphR) [K07657]
* XM25_02555: hypothetical protein [K07657]
* XM25_04495: hypothetical protein [K01113; EC 3.1.3.1]
* PstS (XM25_22335): Phosphate ABC transporter, periplasmic phosphate-binding protein PstS [K02040]
* XM25_10935: HtrA protease/chaperone protein [K04771; EC 3.4.21.107]
* XM25_02845: HtrA protease/chaperone protein [K04771; EC 3.4.21.107]
* XM25_08655: hypothetical protein [K04771; EC 3.4.21.107]
* FlaA (XM25_15940): Flagellin protein FlaA [K02406]
* FliD (XM25_10460): Flagellar hook-associated protein FliD [K02406]
* MotA (XM25_14155): Flagellar motor rotation protein MotA [K02556]
* XM25_14725: hypothetical protein [K02556]
* XM25_03905: hypothetical protein [K07646; EC 2.7.13.3]
* XM25_03910: sensor histidine kinase [K07667]
* XM25_03890: Potassium-transporting ATPase A chain [K01546]
* XM25_03895: Potassium-transporting ATPase B chain [K01547; EC 7.2.2.6]
* XM25_03900: hypothetical protein [K01548]
* TctE (XM25_03855): Tricarboxylate transport sensor protein TctE [K07649; EC 2.7.13.3]
* TctD (XM25_03850): Tricarboxylate transport transcriptional regulator TctD [K07774]
* TctA (XM25_03830): Tricarboxylate transport membrane protein TctA [K07793]
* TctA (XM25_02125): Tricarboxylate transport membrane protein TctA [K07793]
* TctB (XM25_03835): Tricarboxylate transport protein TctB [K07794]
* TctB (XM25_02120): Tricarboxylate transport protein TctB [K07794]
* XM25_03840: C4-dicarboxylate ABC transportersubstrate-binding protein [K07795]
* TctC (XM25_02115): Tricarboxylate transport protein TctC [K07795]
* XM25_05725: hypothetical protein [K02259; EC 1.17.99.9]
* DnaA (XM25_18360): Chromosomal replication initiator protein DnaA [K02313]
* XM25_20165: histidine kinase [K14980; EC 2.7.13.3]
* ChvI (XM25_20160): DNA-binding response regulator ChvI [K14981]
* XM25_13005: Citrate lyase beta chain [K01644; EC 4.1.3.34]
* XM25_15575: hypothetical protein [K02651]
* XM25_19205: hypothetical protein [K02651]
* RcpA (XM25_19190): Type II/IV secretion system secretin RcpA/CpaC, associated with Flp pilus assembly [K02280]
* XM25_19185: CtpF protein [K02282]
* XM25_19180: protein kinase [K02283; EC 7.4.2.8]
* TadB (XM25_19175): Flp pilus assembly protein TadB [K12510]
* TadC (XM25_19170): Type II/IV secretion system protein TadC, associated with Flp pilus assembly [K12511]
* XM25_19555: putative transmembrane protein [K27080]
* XM25_18150: protein-PII uridylyltransferase [K00990; EC 2.7.7.59]
* XM25_07185: Nitrogen regulatory protein P-II [K04751]
* NtrB (XM25_06690): Nitrogen regulation protein NtrB [K07708; EC 2.7.13.3]
* NtrC (XM25_06685): Nitrogen regulation protein NtrC [K07712]
* XM25_22290: glutamine synthetase [K01915; EC 6.3.1.2]
* glnA (XM25_07190): Glutamine synthetase type I [K01915; EC 6.3.1.2]
* NtrY (XM25_06677): Nitrogen regulation protein NtrY [K13598; EC 2.7.13.3]
* NtrX (XM25_06675): Nitrogen regulation protein NtrX [K13599]
* XM25_14545: acetyl-CoA acetyltransferase [K00626; EC 2.3.1.9]
* XM25_08380: 3-ketoacyl-CoA thiolase [K00626; EC 2.3.1.9]
* RpoN (XM25_20100): RNA polymerase sigma-54 factor RpoN [K03092]
* XM25_16565: hypothetical protein [K00575; EC 2.1.1.80]
* CheR (XM25_21825): Chemotaxis protein methyltransferase CheR [K00575; EC 2.1.1.80]
* XM25_16255: hypothetical protein [K03406]
* XM25_21815: hypothetical protein [K03406]
* XM25_19670: hypothetical protein [K03406]
* XM25_16545: chemotaxis protein [K03406]
* XM25_16570: hypothetical protein [K03406]
* XM25_16980: hypothetical protein [K03406]
* XM25_16985: hypothetical protein [K03406]
* XM25_16990: hypothetical protein [K03406]
* XM25_16995: hypothetical protein [K03406]
* XM25_18510: Methyl-accepting chemotaxis protein I (serine chemoreceptor protein) [K03406]
* XM25_00060: Methyl-accepting chemotaxis protein [K03406]
* CheW (XM25_16585): chemotaxis protein CheW [K03408]
* CheW (XM25_21810): chemotaxis protein CheW [K03408]
* CheW (XM25_21820): chemotaxis protein CheW [K03408]
* CheA (XM25_21805): chemotaxis protein CheA [K03407; EC 2.7.13.3]
* XM25_16590: hypothetical protein [K03407; EC 2.7.13.3]
* CheY (XM25_21800): Chemotaxis regulator - transmits chemoreceptor signals to flagelllar motor components CheY [K03413]
* CheY (XM25_16555): Chemotaxis regulator - transmits chemoreceptor signals to flagelllar motor components CheY [K03413]
* CheY (XM25_16595): Chemotaxis regulator - transmits chemoreceptor signals to flagelllar motor components CheY [K03413]
* CheY (XM25_13825): Chemotaxis regulator - transmits chemoreceptor signals to flagelllar motor components CheY [K03413]
* XM25_16560: chemotaxis protein [K03412; EC 3.1.1.61, 3.5.1.44]
* XM25_21830: chemotaxis protein [K03412; EC 3.1.1.61, 3.5.1.44]
* XM25_02880: hypothetical protein [K07716; EC 2.7.13.3]
* XM25_03005: ATPase [K07716; EC 2.7.13.3]
* pleD (XM25_09230): response regulator PleD [K02488; EC 2.7.7.65]
* CheY (XM25_09235): chemotaxis protein CheY [K11443]
* CckA (XM25_10325): two-component system, cell cycle sensor histidine kinase and response regulator CckA [K13587; EC 2.7.13.3]
* XM25_13830: histidine phosphotransferase [K13588]
* CtrA (XM25_13810): Cell cycle transcriptional regulator CtrA [K13584]
* XM25_07920: hypothetical protein [K13584]
* XM25_16085: MFS transporter [K13589]
* XM25_14635: MFS transporter [K13589]
* DctQ (XM25_01090): Tripartite ATP-independent periplasmic transporter, DctQ [K11689]
* XM25_13545: hypothetical protein [K11690]
* XM25_01095: TRAP-type C4-dicarboxylate transport system, large permease component [K11690]
* FixJ (XM25_00050): Two-component nitrogen fixation transcriptional regulator FixJ [K14987]
* flbD (XM25_13765): Transcriptional regulatory protein flbD [K10943]
* XM25_20415: hypothetical protein [K10914]
* XM25_04565: hypothetical protein [K10914]
* XM25_04445: cAMP-binding proteins - catabolite gene activator and regulatory subunit of cAMP-dependent protein kinases [K10914]
* XM25_18400: hypothetical protein [K15011; EC 2.7.13.3]
* CheY (XM25_18405): chemotaxis protein CheY [K15012]
* XM25_12380: Ubiquinol-cytochrome C reductase iron-sulfur subunit [K00411; EC 7.1.1.8]
* XM25_12375: Ubiquinol--cytochrome c reductase, cytochrome B subunit [K00412]
* XM25_12370: hypothetical protein [K00413]
* XM25_13145: cytochrome C [K08738]
* XM25_20280: hypothetical protein [K08738]
* XM25_05335: Cytochrome d ubiquinol oxidase subunit I [K00425; EC 7.1.1.7]
* XM25_07570: cytochrome D ubiquinol oxidase subunit I [K00425; EC 7.1.1.7]
* XM25_05340: Cytochrome d ubiquinol oxidase subunit II [K00426; EC 7.1.1.7]
* XM25_07575: cytochrome D ubiquinol oxidase subunit II [K00426; EC 7.1.1.7]
* XM25_05345: membrane protein [K00424; EC 7.1.1.7]
* XM25_07385: hypothetical protein [K12340]
* LapE (XM25_06055): Type I secretion system, outer membrane component LapE [K12340]
* XM25_05705: Capsule polysaccharide export protein [K01991]
* XM25_05710: Succinoglycan biosynthesis transport protein [K16692; EC 2.7.10.3]
* XM25_18695: UDP-N-acetylglucosamine 2-epimerase [K01791; EC 5.1.3.14]

Name of this pathway: Two-component system - Devosia sp. H5989
KEGG pathway deq02020
Class: Environmental Information Processing > Signal transduction
